Mismatch repair - Caulobacter flavus
KEGG pathway cfh03430
Organism: Caulobacter flavus (Prokaryotes > Bacteria > Alphaproteobacteria > Caulobacter)
The steps and any description are KEGG's general ones. This genome's genes are matched to them by orthology.
Class: Genetic Information Processing > Replication and repair

DNA mismatch repair (MMR) is a highly conserved biological pathway that plays a key role in maintaining genomic stability. MMR corrects DNA mismatches generated during DNA replication, thereby preventing mutations from becoming permanent in dividing cells. MMR also suppresses homologous recombination and was recently shown to play a role in DNA damage signaling. Defects in MMR are associated with genome-wide instability, predisposition to certain types of cancer including HNPCC, resistance to certain chemotherapeutic agents, and abnormalities in meiosis and sterility in mammalian systems. The Escherichia coli MMR pathway has been extensively studied and is well characterized. In E. coli, the mismatch-activated MutS-MutL-ATP complex licenses MutH to incise the nearest unmethylated GATC sequence. UvrD and an exonuclease generate a gap. This gap is filled by pol III and DNA ligase. The GATC sites are then methylated by Dam. Several human MMR proteins have been identified based on their homology to E. coli MMR proteins. These include human homologs of MutS and MutL. Although E. coli MutS and MutL proteins are homodimers, human MutS and MutL homologs are heterodimers. The role of hemimethylated dGATC sites as a signal for strand discrimination is not conserved from E. coli to human. Human MMR is presumed to be nick-directed in vivo, and is thought to discriminate daughter and template strands using a strand-specific nick.

## Genes
- C1707_05835: DNA mismatch repair protein MutS [K03555]
- C1707_19055: ATP-dependent helicase [K03657; EC 5.6.2.4]
- C1707_23745: DNA helicase II [K03657; EC 5.6.2.4]
- C1707_22690: exodeoxyribonuclease VII large subunit [K03601; EC 3.1.11.6]
- C1707_23130: exodeoxyribonuclease VII small subunit [K03602; EC 3.1.11.6]
- C1707_00650: DNA polymerase III subunit epsilon [K10857; EC 3.1.11.-]
- recJ (C1707_22210): single-stranded-DNA-specific exonuclease RecJ [K07462; EC 3.1.-.-]
- C1707_20220: single-stranded DNA-binding protein [K03111]
- C1707_17050: DNA polymerase III subunit alpha [K02337; EC 2.7.7.7]
- C1707_02290: DNA polymerase III subunit beta [K02338; EC 2.7.7.7]
- C1707_08935: DNA polymerase III subunit gamma/tau [K02343; EC 2.7.7.7]
- C1707_06085: DNA polymerase III subunit delta [K02340; EC 2.7.7.7]
- C1707_17545: DNA polymerase III subunit delta' [K02341; EC 2.7.7.7]
- dnaQ (C1707_05745): DNA polymerase III subunit epsilon [K02342; EC 2.7.7.7]
- C1707_14220: hypothetical protein [K02342; EC 2.7.7.7]
- C1707_15065: DNA polymerase III subunit epsilon [K02342; EC 2.7.7.7]
- C1707_19060: DNA polymerase III subunit epsilon [K02342; EC 2.7.7.7]
- C1707_17395: DNA polymerase III subunit chi [K02339; EC 2.7.7.7]
- C1707_14225: DNA ligase (NAD(+)) LigA [K01972; EC 6.5.1.2]
